Propanoate metabolism - Candidatus Pelagibacter giovannonii
KEGG pathway peg00640
Organism: Candidatus Pelagibacter giovannonii (Prokaryotes > Bacteria > Alphaproteobacteria > Pelagibacter)
Projected from a reference pathway through KEGG orthologs, so not all of it need apply to this organism.
Class: Metabolism > Carbohydrate metabolism

Reactions:
3-Oxopropanoate => Acetyl-CoA. 3-Oxopropanoate + CoA + NAD+ <=> Acetyl-CoA + CO2 + NADH + H+ (R00705, EC 1.2.1.18, 1.2.1.27). Catalysed by malonate-semialdehyde dehydrogenase (acetylating) / methylmalonate-semialdehyde dehydrogenase: E5R92_05120.
3-Oxopropanoate => Acetyl-CoA. 3-Oxopropanoate + CoA + NADP+ <=> Acetyl-CoA + CO2 + NADPH + H+ (R00706, EC 1.2.1.18). Catalysed by malonate-semialdehyde dehydrogenase (acetylating) / methylmalonate-semialdehyde dehydrogenase: E5R92_05120.
Oxaloacetate + Propanoyl-CoA <=> 2-Methylcitrate. 2-Methylcitrate + CoA <=> Propanoyl-CoA + Oxaloacetate + H2O (R00931, EC 2.3.3.5). Catalysed by 2-methylcitrate synthase: E5R92_00235.
2-Methylcitrate => (Z)-But-2-ene-1,2,3-tricarboxylate. 2-Methylcitrate <=> (Z)-But-2-ene-1,2,3-tricarboxylate + H2O (R04424, EC 4.2.1.79). Catalysed by 2-methylcitrate dehydratase: E5R92_00245.
(2S,3R)-3-Hydroxybutane-1,2,3-tricarboxylate <=> Succinate. (2S,3R)-3-Hydroxybutane-1,2,3-tricarboxylate <=> Pyruvate + Succinate (R00409, EC 4.1.3.30). Catalysed by methylisocitrate lyase: prpB (E5R92_00240).
Propanoyl-CoA <=> Propionyladenylate. Propionyladenylate + CoA <=> AMP + Propanoyl-CoA (R00926, EC 6.2.1.1, 6.2.1.17). Catalysed by acetyl-CoA synthetase: acs (E5R92_04745); propionyl-CoA synthetase: E5R92_02935.
Propionyladenylate <=> Propanoate. ATP + Propanoate <=> Diphosphate + Propionyladenylate (R01354, EC 6.2.1.1, 6.2.1.17). Catalysed by acetyl-CoA synthetase: acs; propionyl-CoA synthetase: E5R92_02935.
Enzyme N6-(dihydrolipoyl)lysine => Enzyme N6-(lipoyl)lysine. Enzyme N6-(dihydrolipoyl)lysine + NAD+ <=> Enzyme N6-(lipoyl)lysine + NADH + H+ (R07618, EC 1.8.1.4). Catalysed by dihydrolipoyl dehydrogenase: lpdA (E5R92_05150).
Propenoyl-CoA => Propanoyl-CoA. Propanoyl-CoA + NADP+ <=> Propenoyl-CoA + NADPH + H+ (R00919, EC 1.3.1.-). Catalysed by acrylyl-CoA reductase (NADPH): E5R92_06980.
3-Oxopropanoate <=> beta-Alanine. L-Alanine + 3-Oxopropanoate <=> Pyruvate + beta-Alanine (R00907, EC 2.6.1.18). Catalysed by beta-alanine--pyruvate transaminase: E5R92_01940.
Acetyl-CoA => Malonyl-CoA. ATP + Acetyl-CoA + HCO3- <=> ADP + Orthophosphate + Malonyl-CoA (R00742, EC 6.4.1.2). Catalysed by acetyl-CoA carboxylase, biotin carboxylase subunit: accC (E5R92_02435); acetyl-CoA carboxylase carboxyl transferase subunit alpha: E5R92_03620; acetyl-CoA carboxylase carboxyl transferase subunit beta: E5R92_03745; acetyl-CoA carboxylase biotin carboxyl carrier protein: E5R92_02430.
Malonyl-CoA => Acetyl-CoA. Malonyl-CoA <=> Acetyl-CoA + CO2 (R00233, EC 4.1.1.9). Catalysed by malonyl-CoA decarboxylase: E5R92_00135.
(S)-Methylmalonate semialdehyde => Propanoyl-CoA. (S)-Methylmalonate semialdehyde + CoA + NAD+ <=> Propanoyl-CoA + CO2 + NADH + H+ (R00935, EC 1.2.1.27). Catalysed by malonate-semialdehyde dehydrogenase (acetylating) / methylmalonate-semialdehyde dehydrogenase: E5R92_05120.
Succinate <=> Succinyl-CoA. ATP + Succinate + CoA <=> ADP + Orthophosphate + Succinyl-CoA (R00405, EC 6.2.1.5). Catalysed by succinyl-CoA synthetase alpha subunit: sucD (E5R92_05135); succinyl-CoA synthetase beta subunit: sucC (E5R92_05130).

Modules complete in this genome:
Methylcitrate cycle (M00982)
